Verrucosispora sp. NA02020
==========================

Carbohydrate-active enzymes of this genome, by CAZy family (locus or protein name [GenBank protein]).
Taxonomy ID: 2742132
Lineage: cellular organisms; Bacteria; Bacillati; Actinomycetota; Actinomycetes; Micromonosporales; Micromonosporaceae; Micromonospora; unclassified Micromonospora
Glycoside Hydrolases (GH) in 127 proteins; GlycosylTransferases (GT) in 81 proteins; Polysaccharide Lyases (PL) in 5 proteins; Carbohydrate Esterases (CE) in 16 proteins; Auxiliary Activitys (AA) in 7 proteins; Carbohydrate-Binding Modules (CBM) in 107 proteins

GH1 (6): HUT12_25410 [QKW17423.1]; HUT12_19710 [QKW17303.1]; HUT12_21395 [QKW15072.1]; HUT12_29530 [QKW16475.1]; HUT12_22005 [QKW15170.1]; HUT12_09140 [QKW12946.1]
GH2 (1): HUT12_07445 [QKW12652.1]
GH3 (6): HUT12_19575 [QKW14762.1]; HUT12_25460 [QKW15779.1]; HUT12_10520 [QKW13184.1]; HUT12_17945 [QKW14471.1]; HUT12_07220 [QKW12609.1]; HUT12_20805 [QKW14973.1]
GH5 (1): HUT12_15370 [QKW14032.1]
GH5+CBM2 (1): HUT12_09535 [QKW13015.1]
GH6 (1): HUT12_27160 [QKW16064.1]
GH6+CBM2 (1): HUT12_10370 [QKW13157.1]
GH9+CBM3+CBM2 (1): HUT12_09200 [QKW12956.1]
GH10+CBM13 (1): HUT12_21935 [QKW15158.1]
GH10+CBM2 (2): HUT12_15600 [QKW14072.1]; HUT12_16195 [QKW14170.1]
GH11+CBM2 (1): HUT12_15015 [QKW13969.1]
GH12+CBM2 (1): HUT12_06825 [QKW12543.1]
GH13 (8): HUT12_26970 [QKW16031.1]; HUT12_26455 [QKW17455.1]; HUT12_01790 [QKW11642.1]; HUT12_04125 [QKW12057.1]; HUT12_25580 [QKW15796.1]; HUT12_01085 [QKW11518.1]; HUT12_20075 (TreY) [QKW14848.1]; HUT12_10005 [QKW13089.1]
GH13+CBM20+CBM20 (1): HUT12_25625 [QKW15804.1]
GH13+CBM41+CBM41+CBM48+GH13 (1): HUT12_22395 (PulA) [QKW15238.1]
GH15 (3): HUT12_06800 [QKW12538.1]; HUT12_26150 (OtsB) [QKW17446.1]; HUT12_03265 [QKW11903.1]
GH16 (1): HUT12_11930 [QKW13419.1]
GH16+CBM13 (1): HUT12_07195 [QKW12604.1]
GH16+CBM6 (1): HUT12_26990 [QKW16035.1]
GH18 (1): HUT12_09690 [QKW13039.1]
GH18+CBM13 (1): HUT12_16210 [QKW14173.1]
GH20 (1): HUT12_25910 [QKW17439.1]
GH25 (1): HUT12_04420 [QKW12111.1]
GH26 (1): HUT12_10945 [QKW13258.1]
GH27+CBM13 (1): HUT12_15540 [QKW14061.1]
GH31 (2): HUT12_22000 (YicI) [QKW15169.1]; HUT12_17970 [QKW14475.1]
GH33 (1): HUT12_14855 [QKW13939.1]
GH42 (1): HUT12_17975 [QKW14476.1]
GH43 (1): HUT12_15885 [QKW17218.1]
GH43+CBM42 (3): HUT12_03940 [QKW12024.1]; HUT12_13185 [QKW13642.1]; HUT12_16790 [QKW14272.1]
GH43+CBM6+CBM13 (1): HUT12_13190 [QKW13643.1]
GH43+CBM6+CBM22 (1): HUT12_16035 [QKW14144.1]
GH43+CBM91 (3): HUT12_17115 [QKW14326.1]; HUT12_16200 [QKW14171.1]; HUT12_09430 [QKW12995.1]
GH51+CBM2 (1): HUT12_17140 [QKW14330.1]
GH53 (1): HUT12_12730 [QKW13561.1]
GH55 (1): HUT12_17305 [QKW14361.1]
GH63 (1): HUT12_17415 [QKW17254.1]
GH65 (3): HUT12_01875 [QKW11658.1]; HUT12_03180 [QKW11886.1]; HUT12_01170 [QKW11534.1]
GH67 (1): HUT12_19610 [QKW14768.1]
GH81 (1): HUT12_30970 [QKW16727.1]
GH87+CBM32+CBM32 (2): HUT12_01090 [QKW11519.1]; HUT12_01795 [QKW11643.1]
GH95 (2): HUT12_16560 [QKW14234.1]; HUT12_15655 [QKW14083.1]
GH114 (2): HUT12_15775 [QKW14104.1]; HUT12_07835 [QKW17049.1]
GH121 (1): HUT12_15880 [QKW17217.1]
GH127 (1): HUT12_15875 [QKW14120.1]
GH128 (1): HUT12_06215 [QKW12430.1]
GH133 (1): HUT12_21950 [QKW15160.1]
GH146+CBMnc (1): HUT12_17120 [QKW14327.1]
GH146+GH146 (1): HUT12_15270 [QKW14015.1]
GH176 (5): HUT12_29680 [QKW16501.1]; HUT12_26295 [QKW15912.1]; HUT12_19480 [QKW14745.1]; HUT12_15250 [QKW14011.1]; HUT12_21165 [QKW15038.1]
GH184 (13): HUT12_19800 [QKW17304.1]; HUT12_10755 [QKW17112.1]; HUT12_10760 [QKW13227.1]; HUT12_29195 [QKW16423.1]; HUT12_19795 [QKW14800.1]; HUT12_30410 [QKW16629.1]; HUT12_32255 [QKW17584.1]; HUT12_20150 [QKW14860.1]; HUT12_26155 [QKW15890.1]; HUT12_18430 [QKW14554.1]; HUT12_18395 [QKW14548.1]; HUT12_18540 [QKW14575.1]; HUT12_18435 [QKW14555.1]
GHnc (4): HUT12_15480 [QKW14050.1]; HUT12_28855 [QKW16365.1]; HUT12_21945 [QKW15159.1]; HUT12_23770 [QKW15489.1]
GHnc+CBM13 (2): HUT12_27015 [QKW17464.1]; HUT12_16590 [QKW14238.1]
GHnc+GHnc+CBM13 (1): HUT12_12920 [QKW13596.1]
GT1 (5): HUT12_10990 (fragment) [QKW17120.1]; HUT12_22170 [QKW15197.1]; HUT12_18870 [QKW14635.1]; HUT12_10985 (fragment) [QKW17119.1]; HUT12_03285 [QKW11907.1]
GT2 (25): HUT12_11945 [QKW13422.1]; HUT12_17030 [QKW14310.1]; HUT12_09890 [QKW17096.1]; HUT12_25210 [QKW17417.1]; HUT12_17645 [QKW14421.1]; HUT12_11950 [QKW13423.1]; HUT12_10440 [QKW13170.1]; HUT12_27720 [QKW16161.1]; HUT12_17625 [QKW14417.1]; HUT12_21575 [QKW15100.1]; HUT12_24440 [QKW15609.1]; HUT12_17650 [QKW14422.1]; HUT12_31505 [QKW16818.1]; HUT12_09060 [QKW12931.1]; HUT12_25005 [QKW15710.1]; HUT12_11955 [QKW13424.1]; HUT12_17020 [QKW14308.1]; HUT12_21275 [QKW15058.1]; HUT12_30015 [QKW16559.1]; HUT12_03125 [QKW11875.1]; HUT12_10995 [QKW13264.1]; HUT12_29700 [QKW17520.1]; HUT12_31190 [QKW16764.1]; HUT12_06965 [QKW12568.1]; HUT12_17915 [QKW17268.1]
GT4 (26): HUT12_10080 [QKW13104.1]; HUT12_10020 (GlgA) [QKW13092.1]; HUT12_05600 [QKW12321.1]; HUT12_27100 [QKW17467.1]; HUT12_21285 [QKW15060.1]; HUT12_10155 [QKW13119.1]; HUT12_11490 [QKW13346.1]; HUT12_10625 [QKW13202.1]; HUT12_30020 [QKW16560.1]; HUT12_24655 [QKW15646.1]; HUT12_31595 [QKW16835.1]; HUT12_27345 [QKW16095.1]; HUT12_31005 [QKW16733.1]; HUT12_20085 [QKW14850.1]; HUT12_10070 [QKW13102.1]; HUT12_10095 [QKW13107.1]; HUT12_06960 [QKW12567.1]; HUT12_10120 [QKW13112.1]; HUT12_21955 [QKW15161.1]; HUT12_21270 [QKW15057.1]; HUT12_29495 (MshA) [QKW16469.1]; HUT12_10045 [QKW13097.1]; HUT12_10460 [QKW13174.1]; HUT12_20295 [QKW14882.1]; HUT12_10125 [QKW13113.1]; HUT12_17725 [QKW17260.1]
GT9 (3): HUT12_02885 [QKW11833.1]; HUT12_10450 [QKW13172.1]; HUT12_10480 [QKW13177.1]
GT20 (2): HUT12_26145 [QKW15889.1]; HUT12_24595 [QKW15637.1]
GT26 (1): HUT12_00320 [QKW11382.1]
GT28 (1): HUT12_24270 (MurG) [QKW15578.1]
GT39 (1): HUT12_03975 [QKW12030.1]
GT51 (5): HUT12_26175 [QKW15893.1]; HUT12_31985 [QKW16900.1]; HUT12_30650 [QKW16673.1]; HUT12_26790 [QKW16004.1]; HUT12_22260 [QKW17366.1]
GT81 (1): HUT12_19965 [QKW14829.1]
GT87 (4): HUT12_17600 [QKW17258.1]; HUT12_08315 [QKW17061.1]; HUT12_07070 [QKW12583.1]; HUT12_31890 [QKW16884.1]
GT119 (2): HUT12_24275 [QKW17399.1]; HUT12_00350 [QKW11387.1]
GT121 (1): HUT12_10130 [QKW13114.1]
GTnc (3): HUT12_02890 [QKW11834.1]; HUT12_10455 [QKW13173.1]; HUT12_09830 [QKW17092.1]
PL1 (2): HUT12_20910 [QKW14993.1]; HUT12_20915 [QKW14994.1]
PL9 (1): HUT12_13070 [QKW17163.1]
CE1+CBM2 (2): HUT12_15900 [QKW14122.1]; HUT12_15605 [QKW14073.1]
CE4 (5): HUT12_29735 [QKW16511.1]; HUT12_01025 [QKW11506.1]; HUT12_09425 [QKW12994.1]; HUT12_17620 [QKW14416.1]; HUT12_01730 [QKW11630.1]
CE4+GT2 (1): HUT12_27165 [QKW17469.1]
CE5 (1): HUT12_09195 [QKW12955.1]
CE7 (1): HUT12_19565 [QKW14760.1]
CE9 (1): HUT12_29975 (NagA) [QKW16552.1]
CE14 (2): HUT12_27590 (MshB) [QKW16136.1]; HUT12_04805 (McA) [QKW12180.1]
CEnc+CBM2 (1): HUT12_21000 [QKW15008.1]
AA10 (3): HUT12_13925 [QKW13770.1]; HUT12_14465 [QKW13869.1]; HUT12_06365 [QKW12459.1]
AA10+CBM12 (2): HUT12_07155 [QKW12597.1]; HUT12_09010 [QKW12923.1]
AA10+CBM2 (2): HUT12_08995 [QKW12920.1]; HUT12_22370 [QKW17368.1]
CBM2 (6): HUT12_12545 [QKW13530.1]; HUT12_28775 [QKW16351.1]; HUT12_26265 [QKW15906.1]; HUT12_15845 [QKW14115.1]; HUT12_09700 [QKW13041.1]; HUT12_16180 [QKW17226.1]
CBM2+GH18 (3): HUT12_26985 [QKW16034.1]; HUT12_19535 [QKW14755.1]; HUT12_24495 [QKW15620.1]
CBM2+GH30 (1): HUT12_13005 [QKW13612.1]
CBM2+GH48 (1): HUT12_21390 [QKW15071.1]
CBM2+GH5 (2): HUT12_15985 [QKW14137.1]; HUT12_15160 [QKW17201.1]
CBM2+GH5+CBM46 (1): HUT12_09740 [QKW13048.1]
CBM2+GH6 (1): HUT12_26545 [QKW15957.1]
CBM2+GH62 (1): HUT12_12980 [QKW13607.1]
CBM2+PL11 (1): HUT12_23920 [QKW15515.1]
CBM4+GH9+CBM2 (1): HUT12_10300 [QKW13144.1]
CBM6+CBM13 (2): HUT12_14690 [QKW13909.1]; HUT12_25750 [QKW15823.1]
CBM6+CBM91+CBM91 (1): HUT12_28265 [QKW17489.1]
CBM13 (8): HUT12_16115 [QKW14158.1]; HUT12_06400 [QKW12465.1]; HUT12_21930 [QKW15157.1]; HUT12_15705 [QKW14090.1]; HUT12_12975 [QKW13606.1]; HUT12_15895 [QKW14121.1]; HUT12_31515 [QKW16820.1]; HUT12_25745 [QKW15822.1]
CBM13+CEnc (2): HUT12_14660 [QKW13903.1]; HUT12_13195 [QKW13644.1]
CBM13+GH141 (2): HUT12_21925 [QKW15156.1]; HUT12_14720 [QKW17195.1]
CBM13+GH43+CBM91 (1): HUT12_15590 [QKW14070.1]
CBM13+GH62 (1): HUT12_14335 [QKW13845.1]
CBM13+PL1 (1): HUT12_08640 [QKW12862.1]
CBM22+CBM22+GH10+CBMnc+CBM9 (1): HUT12_14905 [QKW13948.1]
CBM22+GH43+CBM6 (1): HUT12_17110 [QKW17251.1]
CBM32 (2): HUT12_22770 [QKW15299.1]; HUT12_03455 [QKW11934.1]
CBM32+CBM32 (1): HUT12_16625 [QKW14245.1]
CBM32+CBM32+CBM32+GH87 (2): HUT12_01095 [QKW11520.1]; HUT12_01800 [QKW11644.1]
CBM32+GH55 (1): HUT12_19735 [QKW14788.1]
CBM35 (2): HUT12_16615 [QKW14243.1]; HUT12_16620 [QKW14244.1]
CBM42 (2): HUT12_07140 [QKW12595.1]; HUT12_14330 [QKW13844.1]
CBM48+GH13 (3): HUT12_10000 (GlgB) [QKW13088.1]; HUT12_20080 (GlgX) [QKW14849.1]; HUT12_20070 (TreZ) [QKW14847.1]
CBM50 (3): HUT12_01810 [QKW11646.1]; HUT12_01105 [QKW11522.1]; HUT12_09315 [QKW12975.1]
CBM63 (1): HUT12_06995 [QKW17037.1]
CBM92+CBM92 (1): HUT12_32010 [QKW16904.1]
CBMnc (1): HUT12_15710 [QKW14091.1]
CBMnc+CBMnc (1): HUT12_12015 [QKW13433.1]